# Riboflavin metabolism - Python bivittatus (Burmese python)
KEGG pathway pbi00740
Organism: Python bivittatus (Burmese python) (Eukaryotes > Animals > Reptiles > Squamata)
Genes are placed on KEGG's reference pathway by orthology. The organism may not use every step.
Class: Metabolism > Metabolism of cofactors and vitamins

[Reactions]
- Riboflavin => FMN. ATP + Riboflavin <=> ADP + FMN (R00549, EC 2.7.1.26). Catalysed by riboflavin kinase: RFK (103067809).
- FMN => FAD. ATP + FMN <=> Diphosphate + FAD (R00161, EC 2.7.7.2). Catalysed by FAD synthetase: FLAD1 (103059202).
- FMN => Riboflavin. FMN + H2O <=> Riboflavin + Orthophosphate (R00548, EC 3.1.3.2). Catalysed by tartrate-resistant acid phosphatase type 5: ACP5 (103058685); low molecular weight phosphotyrosine protein phosphatase: ACP1 (103063369); lysosomal acid phosphatase: ACP2 (103059331).
- Riboflavin => Reduced riboflavin. Reduced riboflavin + NADP+ <=> Riboflavin + NADPH + H+ (R05707, EC 1.5.1.30). Catalysed by biliverdin reductase / flavin reductase: BLVRB (103053858).
- FAD => FMN. FAD + H2O <=> AMP + FMN (R00160, EC 3.6.1.9). Catalysed by ectonucleotide pyrophosphatase/phosphodiesterase family member 1/3: ENPP1 (103048469), ENPP3 (103048850).
- FAD => FADH2. FAD + NADPH + H+ <=> FADH2 + NADP+ (R09520, EC 1.5.1.30). Catalysed by biliverdin reductase / flavin reductase: BLVRB.
